AMP biosynthesis via salvage pathway in Enhygromyxa salina

Class: Purine metabolism. Proteins placed by automatic annotation (unreviewed entries).

Sub-pathway: AMP from ADP
Step 1 of 1: adenylate kinase (EC 2.7.4.3). Genes: adk (ENSA5_65660, A0A2S9XBT7)
  AMP + ATP = 2 ADP [RHEA:12973]

Sub-pathway: AMP from adenine
Step 1 of 1: adenine phosphoribosyltransferase (EC 2.4.2.7). Genes: apt (ENSA5_35030, A0A2S9XW76)
  AMP + diphosphate = 5-phospho-alpha-D-ribose 1-diphosphate + adenine [RHEA:16609]
